L-threonine biosynthesis in Lactobacillus selangorensis

Class: Amino-acid biosynthesis. Proteins placed by automatic annotation (unreviewed entries).

Sub-pathway: L-threonine from L-aspartate
Step 4 of 5: homoserine kinase (EC 2.7.1.39). Genes: thrB (IV40_GL000578, A0A0R2FNY9)
  L-homoserine + ATP = O-phospho-L-homoserine + ADP + H(+) [RHEA:13985]
